Pathway: Bacterial chemotaxis - Paraburkholderia hospita
KEGG pathway phs02030
Organism: Paraburkholderia hospita (Prokaryotes > Bacteria > Betaproteobacteria > Paraburkholderia)
The steps and any description are KEGG's general ones. This genome's genes are matched to them by orthology.
Class: Cellular Processes > Cell motility

Chemotaxis is the process by which cells sense chemical gradients in their environment and then move towards more favorable conditions. In chemotaxis, events at the receptors control autophosphorylation of the CheA histidine kinase, and the phosphohistidine is the substrate for the response regulator CheY, which catalyzes the transfer of the phosphoryl group to a conserved aspartate. The resulting CheY-P can interact with the switch mechanism in the motor. This interaction causes a change in behavior, such as in direction or speed of rotation of flagella.

Interactions and regulation (reference wiring, genes placed by orthology):
Key: -> activation, -| inhibition, => induced expression, =| repressed expression, --- binding, -+- dissociation, ..> indirect effect, -/- lost interaction, ... state change.
C2L64_17640 [cheA]/C2L64_22250 [cheA] -> C2L64_17610 [cheY]/C2L64_17645 [cheY]/C2L64_22265 [cheY]; C2L64_17615 [cheB]/C2L64_32850 [cheB]/C2L64_51965 [cheBR]; C2L64_41385 [cheV] (phosphorylation)
C2L64_17615 [cheB]/C2L64_32850 [cheB]/C2L64_51965 [cheBR] -> C2L64_32190 [mcp] group (C2L64_32190 [mcp], C2L64_25310 [mcp], C2L64_43270 [mcp], C2L64_05185 [mcp], C2L64_43325 [mcp], C2L64_30775 [mcp], C2L64_43735 [mcp], C2L64_01620 [mcp], C2L64_49410 [mcp], C2L64_06950 [mcp], C2L64_41165 [mcp], C2L64_36375 [mcp], C2L64_00945 [mcp], C2L64_33545 [tsr], C2L64_17630 [tsr], C2L64_34825 [tsr], C2L64_22675 [tsr], C2L64_01930 [tsr], C2L64_07170 [tsr], C2L64_32235 [tsr], C2L64_13780 [tsr], C2L64_39505 [tsr]); C2L64_45795 [aer]/C2L64_32445 [aer] (demethylation, inhibition)
C2L64_45795 [aer]/C2L64_32445 [aer] -> the complex of C2L64_17635 [cheW] + C2L64_17640 [cheA]/C2L64_22250 [cheA]
C2L64_32190 [mcp] group -> the complex of C2L64_17635 [cheW] + C2L64_17640 [cheA]/C2L64_22250 [cheA]
C2L64_17610 [cheY]/C2L64_17645 [cheY]/C2L64_22265 [cheY] ..> the complex of C2L64_17445 [fliN] + C2L64_17440 [fliM] + C2L64_17405 [fliG]
C2L64_17610 [cheY]/C2L64_17645 [cheY]/C2L64_22265 [cheY] -+- C2L64_18350 [cheC]
C2L64_18350 [cheC] --- C2L64_17620 [cheD]
C2L64_17620 [cheD] -> C2L64_32190 [mcp] group; C2L64_45795 [aer]/C2L64_32445 [aer]
the complex of C2L64_17445 [fliN] + C2L64_17440 [fliM] + C2L64_17405 [fliG] ..> the complex of motA + C2L64_17650 [motB]/C2L64_32875 [motB]
C2L64_17625 [cheR]/C2L64_32845 [cheR]/C2L64_51965 [cheBR] -> C2L64_32190 [mcp] group; C2L64_45795 [aer]/C2L64_32445 [aer] (methylation, inhibition)
C2L64_17605 [cheZ] -| C2L64_17610 [cheY]/C2L64_17645 [cheY]/C2L64_22265 [cheY] (dephosphorylation)
C2L64_17445 [fliN] -| C2L64_17610 [cheY]/C2L64_17645 [cheY]/C2L64_22265 [cheY] (dephosphorylation)
D-Ribose -> C2L64_02760 [rbsB] group (C2L64_02760 [rbsB], C2L64_25930 [rbsB], C2L64_34410 [rbsB], C2L64_34485 [rbsB], C2L64_43185 [rbsB], C2L64_07145 [rbsB], C2L64_24320 [rbsB], C2L64_50505 [rbsB], C2L64_35570 [rbsB], C2L64_23155 [rbsB], C2L64_20770 [rbsB], C2L64_49130 [rbsB], C2L64_49150 [rbsB], C2L64_12570 [rbsB], C2L64_23705 [rbsB], C2L64_32285 [rbsB], C2L64_30395 [rbsB])
Dipeptide -> C2L64_17310 [dppA] group (C2L64_17310 [dppA], C2L64_17315 [dppA], C2L64_01175 [dppA], C2L64_35205 [dppA])
Serine -> C2L64_33545 [tsr] group (C2L64_33545 [tsr], C2L64_17630 [tsr], C2L64_34825 [tsr], C2L64_22675 [tsr], C2L64_01930 [tsr], C2L64_07170 [tsr], C2L64_32235 [tsr], C2L64_13780 [tsr], C2L64_39505 [tsr])
C2L64_33545 [tsr] group -> the complex of C2L64_17635 [cheW] + C2L64_17640 [cheA]/C2L64_22250 [cheA]

Genes:
C2L64_32190: methyl-accepting chemotaxis protein [K03406]
C2L64_25310: chemotaxis protein [K03406]
C2L64_43270: chemotaxis protein [K03406]
C2L64_05185: methyl-accepting chemotaxis protein [K03406]
C2L64_43325: HAMP domain-containing protein [K03406]
C2L64_30775: hypothetical protein [K03406]
C2L64_43735: methyl-accepting chemotaxis protein [K03406]
C2L64_01620: hypothetical protein [K03406]
C2L64_49410: hypothetical protein [K03406]
C2L64_06950: chemotaxis protein [K03406]
C2L64_41165: methyl-accepting chemotaxis protein [K03406]
C2L64_36375: methyl-accepting chemotaxis protein [K03406]
C2L64_00945: methyl-accepting chemotaxis protein [K03406]
C2L64_33545: methyl-accepting chemotaxis protein [K05874]
C2L64_17630: HAMP domain-containing protein [K05874]
C2L64_34825: methyl-accepting chemotaxis protein [K05874]
C2L64_22675: methyl-accepting chemotaxis protein [K05874]
C2L64_01930: HAMP domain-containing protein [K05874]
C2L64_07170: methyl-accepting chemotaxis protein [K05874]
C2L64_32235: methyl-accepting chemotaxis protein [K05874]
C2L64_13780: HAMP domain-containing protein [K05874]
C2L64_39505: methyl-accepting chemotaxis protein [K05874]
C2L64_45795: hypothetical protein [K03776]
C2L64_32445: PAS domain S-box protein [K03776]
C2L64_02760: LacI family transcriptional regulator [K10439]
C2L64_25930: ribose ABC transporter substrate-binding protein RbsB [K10439]
C2L64_34410: LacI family transcriptional regulator [K10439]
C2L64_34485: sugar ABC transporter substrate-binding protein [K10439]
C2L64_43185: BMP family ABC transporter substrate-binding protein [K10439]
C2L64_07145: sugar ABC transporter substrate-binding protein [K10439]
C2L64_24320: sugar ABC transporter substrate-binding protein [K10439]
C2L64_50505: sugar ABC transporter substrate-binding protein [K10439]
C2L64_35570: ribose ABC transporter substrate-binding protein [K10439]
C2L64_23155: sugar ABC transporter substrate-binding protein [K10439]
C2L64_20770: LacI family transcriptional regulator [K10439]
C2L64_49130: ribose ABC transporter substrate-binding protein [K10439]
C2L64_49150: ribose ABC transporter substrate-binding protein [K10439]
C2L64_12570: ABC transporter substrate-binding protein [K10439]
C2L64_23705: ribose ABC transporter substrate-binding protein [K10439]
C2L64_32285: sugar ABC transporter substrate-binding protein [K10439]
C2L64_30395: D-ribose ABC transporter substrate-binding protein [K10439]
C2L64_17310: ABC transporter substrate-binding protein [K12368]
C2L64_17315: ABC transporter substrate-binding protein [K12368]
C2L64_01175: ABC transporter substrate-binding protein [K12368]
C2L64_35205: ABC transporter substrate-binding protein [K12368]
C2L64_17640: chemotaxis protein CheA [K03407; EC 2.7.13.3]
C2L64_22250: HAMP domain-containing protein [K03407; EC 2.7.13.3]
C2L64_17635: chemotaxis protein CheW [K03408]
C2L64_17610: chemotaxis protein CheY [K03413]
C2L64_17645: response regulator [K03413]
C2L64_22265: response regulator [K03413]
C2L64_18350: chemotaxis protein [K03410]
C2L64_17605: protein phosphatase CheZ [K03414]
C2L64_17615: chemotaxis response regulator protein-glutamate methylesterase [K03412; EC 3.1.1.61, 3.5.1.44]
C2L64_32850: chemotaxis protein CheB [K03412; EC 3.1.1.61, 3.5.1.44]
C2L64_51965: hypothetical protein [K13924; EC 2.1.1.80, 3.1.1.61]
C2L64_41385: chemotaxis protein CheV [K03415]
C2L64_17620: chemotaxis protein CheD [K03411; EC 3.5.1.44]
C2L64_17625: chemotaxis protein CheR [K00575; EC 2.1.1.80]
C2L64_32845: chemotaxis protein CheR [K00575; EC 2.1.1.80]
C2L64_17405: flagellar motor switch protein FliG [K02410]
C2L64_17440: flagellar motor switch protein FliM [K02416]
C2L64_17445: flagellar motor switch protein FliN [K02417]
motA (C2L64_17655): flagellar motor stator protein MotA [K02556]
motA (C2L64_32870): flagellar motor stator protein MotA [K02556]
C2L64_17650: motility protein MotB [K02557]
C2L64_32875: motility protein MotB [K02557]

Compounds on the reference map, across all species:
L-Aspartate; Dipeptide; D-Ribose; D-Galactose; Maltose; Serine

Related pathways:
Flagellar assembly
